CDP-diacylglycerol biosynthesis in Paracidovorax avenae ATCC 19860

Class: Phospholipid metabolism. Proteins placed by automatic annotation (unreviewed entries).

Sub-pathway: CDP-diacylglycerol from sn-glycerol 3-phosphate
Step 3 of 3: phosphatidate cytidylyltransferase (EC 2.7.7.41). Genes: Acav_1765 (F0Q6D0)
  a 1,2-diacyl-sn-glycero-3-phosphate + CTP + H(+) = a CDP-1,2-diacyl-sn-glycerol + diphosphate [RHEA:16229]
